Organism: Camelus dromedarius. Proteins placed by automatic annotation (unreviewed entries).

Member: succinate-semialdehyde dehydrogenase (NAD(+)) (EC 1.2.1.24); succinate-semialdehyde dehydrogenase [NAD(P)(+)] (EC 1.2.1.16). Genes: Cadr_000022331 (A0A5N4CRV5)
  succinate semialdehyde + NAD(+) + H2O = succinate + NADH + 2 H(+) [RHEA:13217]

Pathway: 4-aminobutanoate degradation (amino-acid degradation) in Camelus dromedarius.
